fatty acid biosynthesis initiation I

Organism: Oryza rufipogon
Source: OrufipogonCyc enzyme list, placed on PMN pathways by enzyme name (computationally predicted pathway/genome database)

Identifier: PWY-4381
Synonyms: de novo fatty acid biosynthesis, initial reactions; fatty acid biosynthesis initiation (bacteria and plants)
Pathway class: Fatty Acid Biosynthesis Initiation
Part of: superpathway of fatty acid biosynthesis II (plant)
Linked pathways: an acetoacetyl-[acp] -> palmitate biosynthesis II (bacteria and plants) -> fatty acid elongation -- saturated; acetyl-CoA -> pyruvate decarboxylation to acetyl CoA
Evidence in the reference record: experimental

Summary (from the reference record of this pathway):
Plant fatty acids are synthesized mainly in leaf mesophyll cells, seeds, and oil-accumulating fruits. The process occurs mainly in plastids, although mitochondria are also capable of synthesizing fatty acids [PMID 14660674]. The initial condensation of an acetyl group and a malonyl group to give rise to acetoacetyl-ACP is carried out by the condensing enzyme β-ketoacyl-[acp] synthase III. This plant enzyme specifically uses a malonyl-[acp] and acetyl-CoA. There is no evidence for the existence of a other enzymes capable of using acetyl-ACP, as seen in bacteria (see superpathway of fatty acid biosynthesis initiation) [PMID 12624762]. acetyl-CoA carboxylase complex is the controlling point for the flux of carbon into lipids. It is a biotin-containing multi-enzyme complex with two activities, biotin carboxylase and carboxyl transferase, catalyzing two half reactions condensing HCO3- with acetyl-CoA to yield malonyl-CoA: 1) a [biotin carboxyl-carrier-protein dimer]-N6-biotinyl-L-lysine + hydrogen carbonate + ATP => phosphate + a [carboxyl-carrier protein dimer]-N6-carboxybiotinyl-L-lysine + ADP + H+ (biotin carboxylase) 2) acetyl-CoA + a [carboxyl-carrier protein dimer]-N6-carboxybiotinyl-L-lysine => malonyl-CoA + a [biotin carboxyl-carrier-protein dimer]-N6-biotinyl-L-lysine (carboxyl transferase) Plants generally have two isoforms of acetyl-CoA carboxylase, the heteromeric form and the homomeric form. The heteromeric form (seen here) is plastid-localized and is involved in fatty acid biosynthesis. The homomeric form is cytosolic and is involved in very-long-chain fatty acid biosynthesis and synthesis of flavonoids.

Reactions in order:
1. acetyl-CoA + a [carboxyl-carrier protein dimer]-N6-carboxybiotinyl-L-lysine => malonyl-CoA + a [biotin carboxyl-carrier-protein dimer]-N6-biotinyl-L-lysine (EC 2.1.3.15; RXN0-5055)
   no enzyme is linked to this step in the database
2. malonyl-CoA + a soluble [acyl-carrier protein] => coenzyme A + a malonyl-[acp] (EC 2.3.1.39; MALONYL-COA-ACP-TRANSACYL-RXN)
   enzyme: [acyl-carrier-protein] S-malonyltransferase, encoded by ORUFI03G14590
3. acetyl-CoA + a malonyl-[acp] + H+ => an acetoacetyl-[acp] + coenzyme A + CO2 (EC 2.3.1.180; 2.3.1.180-RXN)
   enzyme: beta-ketoacyl-ACP synthase, encoded by ORUFI04G28770

Genes (2): ORUFI03G14590, ORUFI04G28770
